# Valine, leucine and isoleucine degradation - Brachypodium distachyon (stiff brome)
KEGG pathway bdi00280
Organism: Brachypodium distachyon (stiff brome) (Eukaryotes > Plants > Monocots > Grass family)
Derived from the reference map by orthology, which does not show that the pathway is active here.
Class: Metabolism > Amino acid metabolism

## Leucine degradation, leucine => acetoacetate + acetyl-CoA (module M00036, complete in this genome)
Step 1: L-Leucine <=> 4-Methyl-2-oxopentanoate. L-Leucine + 2-Oxoglutarate <=> 4-Methyl-2-oxopentanoate + L-Glutamate (R01090, EC 2.6.1.42). Catalysed by branched-chain amino acid aminotransferase: 100829265, 100837096, 100837615, 100839637.
Step 2: 4-Methyl-2-oxopentanoate + Enzyme N6-(lipoyl)lysine => [Dihydrolipoyllysine-residue (2-methylpropanoyl)transferase] S-(3-methylbutanoyl)dihydrolipoyllysine. 4-Methyl-2-oxopentanoate + Thiamin diphosphate <=> 3-Methyl-1-hydroxybutyl-ThPP + CO2 (R07601, EC 1.2.4.4). Catalysed by 2-oxoisovalerate dehydrogenase E1 component subunit alpha: 100845243; 2-oxoisovalerate dehydrogenase E1 component subunit beta: 100822469. Then: 3-Methyl-1-hydroxybutyl-ThPP + Enzyme N6-(lipoyl)lysine <=> [Dihydrolipoyllysine-residue (2-methylpropanoyl)transferase] S-(3-methylbutanoyl)dihydrolipoyllysine + Thiamin diphosphate (R07602, EC 1.2.4.4). Catalysed by 2-oxoisovalerate dehydrogenase E1 component subunit alpha: 100845243; 2-oxoisovalerate dehydrogenase E1 component subunit beta: 100822469.
Step 3: [Dihydrolipoyllysine-residue (2-methylpropanoyl)transferase] S-(3-methylbutanoyl)dihydrolipoyllysine => 3-Methylbutanoyl-CoA + Enzyme N6-(dihydrolipoyl)lysine. 3-Methylbutanoyl-CoA + Enzyme N6-(dihydrolipoyl)lysine <=> CoA + [Dihydrolipoyllysine-residue (2-methylpropanoyl)transferase] S-(3-methylbutanoyl)dihydrolipoyllysine (R04097, EC 2.3.1.168). Catalysed by 2-oxoisovalerate dehydrogenase E2 component (dihydrolipoyl transacylase): 100837376.
Step 4: Enzyme N6-(dihydrolipoyl)lysine => Enzyme N6-(lipoyl)lysine. Enzyme N6-(dihydrolipoyl)lysine + NAD+ <=> Enzyme N6-(lipoyl)lysine + NADH + H+ (R07618, EC 1.8.1.4). Catalysed by dihydrolipoyl dehydrogenase: 100823154, 100826755, 100830109, 100837564.
Step 5: From the product of step 3: 3-Methylbutanoyl-CoA => 3-Methylcrotonyl-CoA. 3-Methylbutanoyl-CoA + FAD <=> 3-Methylcrotonyl-CoA + FADH2 (R04095, EC 1.3.8.4, 1.3.8.7). Catalysed by acyl-CoA dehydrogenase: 100836704; isovaleryl-CoA dehydrogenase: 100833691.
Step 6: 3-Methylcrotonyl-CoA => 3-Methylglutaconyl-CoA. ATP + 3-Methylcrotonyl-CoA + HCO3- <=> ADP + Orthophosphate + 3-Methylglutaconyl-CoA (R04138, EC 6.4.1.4). Catalysed by 3-methylcrotonyl-CoA carboxylase alpha subunit: 100828042; 3-methylcrotonyl-CoA carboxylase beta subunit: 100826561.
Step 7: 3-Methylglutaconyl-CoA <=> (S)-3-Hydroxy-3-methylglutaryl-CoA. (S)-3-Hydroxy-3-methylglutaryl-CoA <=> 3-Methylglutaconyl-CoA + H2O (R02085, EC 4.2.1.18). Catalysed by methylglutaconyl-CoA hydratase: 100843164.
Step 8: (S)-3-Hydroxy-3-methylglutaryl-CoA => Acetoacetate. (S)-3-Hydroxy-3-methylglutaryl-CoA <=> Acetyl-CoA + Acetoacetate (R01360, EC 4.1.3.4). Catalysed by hydroxymethylglutaryl-CoA lyase: 100822477, 100839293.

## Further reactions
3-Methyl-2-oxobutanoic acid + Thiamin diphosphate => 2-Methyl-1-hydroxypropyl-ThPP. 3-Methyl-2-oxobutanoic acid + Thiamin diphosphate <=> 2-Methyl-1-hydroxypropyl-ThPP + CO2 (R07599, EC 1.2.4.4). Catalysed by 2-oxoisovalerate dehydrogenase E1 component subunit alpha: 100845243; 2-oxoisovalerate dehydrogenase E1 component subunit beta: 100822469.
2-Methyl-1-hydroxypropyl-ThPP + Enzyme N6-(lipoyl)lysine <=> [Dihydrolipoyllysine-residue (2-methylpropanoyl)transferase] S-(2-methylpropanoyl)dihydrolipoyllysine + Thiamin diphosphate (R07600, EC 1.2.4.4). Catalysed by 2-oxoisovalerate dehydrogenase E1 component subunit alpha: 100845243; 2-oxoisovalerate dehydrogenase E1 component subunit beta: 100822469.
(S)-3-Methyl-2-oxopentanoic acid + Thiamin diphosphate => 2-Methyl-1-hydroxybutyl-ThPP. (S)-3-Methyl-2-oxopentanoic acid + Thiamin diphosphate <=> 2-Methyl-1-hydroxybutyl-ThPP + CO2 (R07603, EC 1.2.4.4). Catalysed by 2-oxoisovalerate dehydrogenase E1 component subunit alpha: 100845243; 2-oxoisovalerate dehydrogenase E1 component subunit beta: 100822469.
Enzyme N6-(lipoyl)lysine + 2-Methyl-1-hydroxybutyl-ThPP => [Dihydrolipoyllysine-residue (2-methylpropanoyl)transferase] S-(2-methylbutanoyl)dihydrolipoyllysine + Thiamin diphosphate. 2-Methyl-1-hydroxybutyl-ThPP + Enzyme N6-(lipoyl)lysine <=> [Dihydrolipoyllysine-residue (2-methylpropanoyl)transferase] S-(2-methylbutanoyl)dihydrolipoyllysine + Thiamin diphosphate (R07604, EC 1.2.4.4). Catalysed by 2-oxoisovalerate dehydrogenase E1 component subunit alpha: 100845243; 2-oxoisovalerate dehydrogenase E1 component subunit beta: 100822469.
[Dihydrolipoyllysine-residue (2-methylpropanoyl)transferase] S-(2-methylbutanoyl)dihydrolipoyllysine => (S)-2-Methylbutanoyl-CoA + Enzyme N6-(dihydrolipoyl)lysine. (S)-2-Methylbutanoyl-CoA + Enzyme N6-(dihydrolipoyl)lysine <=> CoA + [Dihydrolipoyllysine-residue (2-methylpropanoyl)transferase] S-(2-methylbutanoyl)dihydrolipoyllysine (R03174, EC 2.3.1.168). Catalysed by 2-oxoisovalerate dehydrogenase E2 component (dihydrolipoyl transacylase): 100837376.
(S)-2-Methylbutanoyl-CoA => 2-Methylbut-2-enoyl-CoA. (S)-2-Methylbutanoyl-CoA + Acceptor <=> 2-Methylbut-2-enoyl-CoA + Reduced acceptor (R03172, EC 1.3.8.7). Catalysed by acyl-CoA dehydrogenase: 100836704.
2-Methylbut-2-enoyl-CoA => (2S,3S)-3-Hydroxy-2-methylbutanoyl-CoA. (2S,3S)-3-Hydroxy-2-methylbutanoyl-CoA <=> 2-Methylbut-2-enoyl-CoA + H2O (R04204, EC 4.2.1.17). Catalysed by enoyl-CoA hydratase: 100829229.
2-Methylacetoacetyl-CoA => Propanoyl-CoA + Acetyl-CoA. Propanoyl-CoA + Acetyl-CoA <=> CoA + 2-Methylacetoacetyl-CoA (R00927, EC 2.3.1.16). Catalysed by acetyl-CoA acyltransferase 1: 100824103, 100834503.
Acetyl-CoA <=> Acetoacetyl-CoA. 2 Acetyl-CoA <=> CoA + Acetoacetyl-CoA (R00238, EC 2.3.1.16, 2.3.1.9). Catalysed by acetyl-CoA C-acetyltransferase: 100822502, 100836749; acetyl-CoA acyltransferase 1: 100824103, 100834503.
Acetyl-CoA + Acetoacetyl-CoA => (S)-3-Hydroxy-3-methylglutaryl-CoA. (S)-3-Hydroxy-3-methylglutaryl-CoA + CoA <=> Acetyl-CoA + H2O + Acetoacetyl-CoA (R01978, EC 2.3.3.10). Catalysed by hydroxymethylglutaryl-CoA synthase: 100833811, 100846544.
[Dihydrolipoyllysine-residue (2-methylpropanoyl)transferase] S-(2-methylpropanoyl)dihydrolipoyllysine => 2-Methylpropanoyl-CoA + Enzyme N6-(dihydrolipoyl)lysine. 2-Methylpropanoyl-CoA + Enzyme N6-(dihydrolipoyl)lysine <=> CoA + [Dihydrolipoyllysine-residue (2-methylpropanoyl)transferase] S-(2-methylpropanoyl)dihydrolipoyllysine (R02662, EC 2.3.1.168). Catalysed by 2-oxoisovalerate dehydrogenase E2 component (dihydrolipoyl transacylase): 100837376.
2-Methylpropanoyl-CoA => 2-Methylprop-2-enoyl-CoA. 2-Methylpropanoyl-CoA + Acceptor <=> 2-Methylprop-2-enoyl-CoA + Reduced acceptor (R02661, EC 1.3.8.7). Catalysed by acyl-CoA dehydrogenase: 100836704.
2-Methylprop-2-enoyl-CoA => (S)-3-Hydroxyisobutyryl-CoA. 2-Methylprop-2-enoyl-CoA + H2O <=> (S)-3-Hydroxyisobutyryl-CoA (R04224, EC 4.2.1.17). Catalysed by enoyl-CoA hydratase: 100829229.
(S)-3-Hydroxyisobutyryl-CoA => (S)-3-Hydroxyisobutyrate. (S)-3-Hydroxyisobutyryl-CoA + H2O <=> CoA + (S)-3-Hydroxyisobutyrate (R05064, EC 3.1.2.4). Catalysed by 3-hydroxyisobutyryl-CoA hydrolase: 100823548, 100825286, 100839535, 100845202.
(S)-3-Hydroxyisobutyrate <=> (S)-Methylmalonate semialdehyde. (S)-3-Hydroxyisobutyrate + NAD+ <=> (S)-Methylmalonate semialdehyde + NADH + H+ (R05066, EC 1.1.1.31). Catalysed by 3-hydroxyisobutyrate dehydrogenase: 100824695; 3-hydroxyisobutyrate/3-hydroxypropionate dehydrogenase: 100838762.
(S)-Methylmalonate semialdehyde => Methylmalonate. (S)-Methylmalonate semialdehyde + NAD+ + H2O <=> Methylmalonate + NADH + H+ (R03869, EC 1.2.1.3). Catalysed by aldehyde dehydrogenase (NAD+): 100824147, 100827821, 100833155, 100835945, 100836459, 100845463, 104584764; aldehyde dehydrogenase family 7 member A1: 100831288.
Methylmalonate => (R)-Methylmalonyl-CoA. Methylmalonate + CoA + ATP <=> (R)-Methylmalonyl-CoA + AMP + Diphosphate (R03383, EC 6.2.1.-). Catalysed by malonyl-CoA/methylmalonyl-CoA synthetase: 100830101.
3-Methylcrotonyl-CoA <=> 3-Hydroxyisovaleryl-CoA. 3-Hydroxyisovaleryl-CoA <=> 3-Methylcrotonyl-CoA + H2O (R04137, EC 4.2.1.17). Catalysed by enoyl-CoA hydratase: 100829229.
L-Valine <=> 3-Methyl-2-oxobutanoic acid. L-Valine + 2-Oxoglutarate <=> 3-Methyl-2-oxobutanoic acid + L-Glutamate (R01214, EC 2.6.1.42). Catalysed by branched-chain amino acid aminotransferase: 100829265, 100837096, 100837615, 100839637.
(R)-3-Amino-2-methylpropanoate <=> 2-Methyl-3-oxopropanoate. (R)-3-Amino-2-methylpropanoate + Pyruvate <=> 2-Methyl-3-oxopropanoate + L-Alanine (R02050, EC 2.6.1.40). Catalysed by alanine-glyoxylate transaminase / (R)-3-amino-2-methylpropionate-pyruvate transaminase: 100821851, 100824380, 100845801, 100846647.
2-Methyl-3-oxopropanoate => Propanoyl-CoA. 2-Methyl-3-oxopropanoate + CoA + NAD+ <=> Propanoyl-CoA + CO2 + NADH + H+ (R00922, EC 1.2.1.27). Catalysed by malonate-semialdehyde dehydrogenase (acetylating) / methylmalonate-semialdehyde dehydrogenase: 100822363.
L-Isoleucine <=> (S)-3-Methyl-2-oxopentanoic acid. L-Isoleucine + 2-Oxoglutarate <=> (S)-3-Methyl-2-oxopentanoic acid + L-Glutamate (R02199, EC 2.6.1.42). Catalysed by branched-chain amino acid aminotransferase: 100829265, 100837096, 100837615, 100839637.

## Compounds on the reference map, across all species
Acetyl-CoA; Thiamin diphosphate; Succinyl-CoA; Propanoyl-CoA; L-Leucine; 3-Methyl-2-oxobutanoic acid; Acetoacetate; L-Valine; 4-Methyl-2-oxopentanoate; Acetoacetyl-CoA; 2-Methyl-3-oxopropanoate; (S)-3-Hydroxy-3-methylglutaryl-CoA; L-Isoleucine; 2-Methylpropanoyl-CoA; (S)-3-Methyl-2-oxopentanoic acid; (S)-Methylmalonyl-CoA; (R)-3-Amino-2-methylpropanoate; (R)-Methylmalonyl-CoA; Methylmalonate; 3-Methylbutanoyl-CoA; 3-Methylcrotonyl-CoA; 3-Methylglutaconyl-CoA; L-3-Aminoisobutanoate; 2-Methylacetoacetyl-CoA; 2-Methylbut-2-enoyl-CoA; 2-Methylprop-2-enoyl-CoA; (2S,3S)-3-Hydroxy-2-methylbutanoyl-CoA; Branched chain fatty acid; 3-Hydroxyisovaleryl-CoA; (S)-3-Hydroxyisobutyryl-CoA; (S)-3-Hydroxyisobutyrate; (S)-Methylmalonate semialdehyde; Enzyme N6-(lipoyl)lysine; Enzyme N6-(dihydrolipoyl)lysine; 3-Methyl-1-hydroxybutyl-ThPP; [Dihydrolipoyllysine-residue (2-methylpropanoyl)transferase] S-(3-methylbutanoyl)dihydrolipoyllysine; 2-Methyl-1-hydroxypropyl-ThPP; [Dihydrolipoyllysine-residue (2-methylpropanoyl)transferase] S-(2-methylpropanoyl)dihydrolipoyllysine; 2-Methyl-1-hydroxybutyl-ThPP; [Dihydrolipoyllysine-residue (2-methylpropanoyl)transferase] S-(2-methylbutanoyl)dihydrolipoyllysine; (S)-2-Methylbutanoyl-CoA; 3-Hydroxyisovalerate

## Modules complete in this genome
Leucine degradation, leucine => acetoacetate + acetyl-CoA (M00036)

## Related pathways
Citrate cycle (TCA cycle); Pyrimidine metabolism; Valine, leucine and isoleucine biosynthesis; Propanoate metabolism; Terpenoid backbone biosynthesis
